Chromatin organisation > post-translational histone modification > histone acetylation > NuA4 histone acetyltransferase complex > assembly platform > platform component EAF1
Manihot esculenta, MapMan bin assignment (MapMan store resource 540)

Identifier: 12.3.2.1.2.1
Parent bin: Chromatin organisation > post-translational histone modification > histone acetylation > NuA4 histone acetyltransferase complex > assembly platform

Genes assigned to this bin (2):
- LOC110628095 (chromatin modification-related protein EAF1 B)
- LOC110630022 (chromatin modification-related protein EAF1 B)
